Transport, Outer Membrane in Palleronia marisminoris CECT 7066
Subsystem of EMBL GEMs Palleronia marisminoris CECT 7066, a genome-scale metabolic model of Palleronia marisminoris CECT 7066. It holds 15 reactions and 7 genes.
The model file names no subsystems; reactions are grouped by the subsystem or pathway that their identifiers have in BiGG, VMH, KEGG or MetaCyc, so a group may be only a fragment of its pathway.

1. Ketogluconate transport via diffusion  extracellular to periplasm
   2-Dehydro-D-gluconate [extracellular space] <-> 2-Dehydro-D-gluconate [periplasm]

2. DHCINM transport via diffusion  extracellular to periplasm
   3,4-Dihydroxy-trans-cinnamate [extracellular space] <-> 3,4-Dihydroxy-trans-cinnamate [periplasm]

3. Arsenate transporter (extracellular to periplasm)
   Arsenate [extracellular space] <-> Arsenate [periplasm]
   Genes: WP_085852298.1 or WP_085855301.1

4. Conyferyl alcohol transport via diffusion  extracellular to periplasm
   Coniferol [extracellular space] <-> Coniferol [periplasm]

5. Guanine transport via diffusion (extracellular to periplasm)
   Guanine [extracellular space] <-> Guanine [periplasm]
   Genes: WP_085852298.1 or WP_085855301.1

6. 4-hydroxyphenylacetate transport via diffusion (extracellular to periplasm)
   4-Hydroxyphenylacetate [extracellular space] <-> 4-Hydroxyphenylacetate [periplasm]
   Genes: WP_085852349.1 or WP_085853221.1

7. KDO(2)-lipid IV A transport via vector (periplasm to extracellular)
   KDO(2)-lipid IV(A) [periplasm] -> KDO(2)-lipid IV(A) [extracellular space]

8. Oxalate:Formate antiporter (extracellular to periplasm)
   Oxalate [extracellular space] <-> Oxalate [periplasm]
   Genes: WP_085852298.1 or WP_085855301.1

9. T4HCINNM transport via diffusion  extracellular to periplasm
   Trans 4 Hydroxycinnamate [extracellular space] <-> Trans 4 Hydroxycinnamate [periplasm]

10. Toluene  outer membrane porin transport
   Toluene [extracellular space] <-> Toluene [periplasm]
   Genes: WP_085852298.1 or WP_085855301.1

11. Uridine transport via diffusion (extracellular to periplasm)
   Uridine [extracellular space] <-> Uridine [periplasm]

12. Novobiocin transport via diffusion (extracellular to periplasm)
   Novobiocin [extracellular space] <-> Novobiocin [periplasm]
   Genes: none (spontaneous)

13. Novobiocin transport via TolC system
   H+ [periplasm] + Novobiocin [periplasm] -> H+ [cytosol] + Novobiocin [extracellular space]
   Genes: WP_085852678.1 and WP_085852679.1 and WP_085853620.1

14. Rifampin transport via diffusion (extracellular to periplasm)
   Rifampin [extracellular space] <-> Rifampin [periplasm]
   Genes: none (spontaneous)

15. Rifampin transport via TolC system
   H+ [periplasm] + Rifampin [periplasm] -> H+ [cytosol] + Rifampin [extracellular space]
   Genes: WP_085852678.1 and WP_085852679.1 and WP_085853620.1

Genes: WP_085852298.1, WP_085855301.1, WP_085852349.1, WP_085853221.1, WP_085852678.1, WP_085852679.1, WP_085853620.1